# Polyketide sugar unit biosynthesis - Desulfoscipio sp. L
KEGG pathway desl00523
Organism: Desulfoscipio sp. L (Prokaryotes > Bacteria > Clostridia > Desulfoscipio)
Genes are placed on KEGG's reference pathway by orthology. The organism may not use every step.
Only part of this genome's gene assignments is listed here.
Class: Metabolism > Metabolism of terpenoids and polyketides

[Reactions]
* dTDP-glucose => dTDP-4-oxo-6-deoxy-D-glucose. dTDP-glucose <=> dTDP-4-oxo-6-deoxy-D-glucose + H2O (R06513, EC 4.2.1.46). Catalysed by dTDP-glucose 4,6-dehydratase: rfbB (ABDB91_19210).
